Pathway: Riboflavin metabolism - Helicobacter bizzozeronii
KEGG pathway hbi00740
Organism: Helicobacter bizzozeronii (Prokaryotes > Bacteria > Campylobacterota > Helicobacter)
The steps and any description are KEGG's general ones. This genome's genes are matched to them by orthology.
Class: Metabolism > Metabolism of cofactors and vitamins

Riboflavin biosynthesis, plants and bacteria, GTP => riboflavin/FMN/FAD (module M00125, partly present)
1. GTP => 2,5-Diamino-6-(5-phospho-D-ribosylamino)pyrimidin-4(3H)-one. GTP + 4 H2O <=> Formate + 2,5-Diamino-6-(5-phospho-D-ribosylamino)pyrimidin-4(3H)-one + 2 Orthophosphate (R00425, EC 3.5.4.25). Catalysed by GTP cyclohydrolase II: HBZC1_07010; 3,4-dihydroxy 2-butanone 4-phosphate synthase / GTP cyclohydrolase II: HBZC1_11130.
2. 2,5-Diamino-6-(5-phospho-D-ribosylamino)pyrimidin-4(3H)-one => 5-Amino-6-(5'-phosphoribosylamino)uracil. 2,5-Diamino-6-(5-phospho-D-ribosylamino)pyrimidin-4(3H)-one + H2O <=> 5-Amino-6-(5'-phosphoribosylamino)uracil + Ammonia (R03459, EC 3.5.4.26). Catalysed by diaminohydroxyphosphoribosylaminopyrimidine deaminase / 5-amino-6-(5-phosphoribosylamino)uracil reductase: HBZC1_14350.
3. 5-Amino-6-(5'-phosphoribosylamino)uracil => 5-Amino-6-(5'-phospho-D-ribitylamino)uracil. 5-Amino-6-(5'-phospho-D-ribitylamino)uracil + NADP+ <=> 5-Amino-6-(5'-phosphoribosylamino)uracil + NADPH + H+ (R03458, EC 1.1.1.193). Catalysed by diaminohydroxyphosphoribosylaminopyrimidine deaminase / 5-amino-6-(5-phosphoribosylamino)uracil reductase: HBZC1_14350.
4. 5-Amino-6-(5'-phospho-D-ribitylamino)uracil => 5-Amino-6-(1-D-ribitylamino)uracil. Reaction R07280. No gene is listed for this step.
5. New starting compound: D-Ribulose 5-phosphate => L-3,4-Dihydroxybutan-2-one 4-phosphate. D-Ribulose 5-phosphate <=> L-3,4-Dihydroxybutan-2-one 4-phosphate + Formate (R07281, EC 4.1.99.12). Catalysed by 3,4-dihydroxy 2-butanone 4-phosphate synthase / GTP cyclohydrolase II: HBZC1_11130.
6. 5-Amino-6-(1-D-ribitylamino)uracil + L-3,4-Dihydroxybutan-2-one 4-phosphate => 6,7-Dimethyl-8-(D-ribityl)lumazine. 5-Amino-6-(1-D-ribitylamino)uracil + L-3,4-Dihydroxybutan-2-one 4-phosphate <=> 6,7-Dimethyl-8-(D-ribityl)lumazine + 2 H2O + Orthophosphate (R04457, EC 2.5.1.78). Catalysed by 6,7-dimethyl-8-ribityllumazine synthase: HBZC1_07270.
7. 6,7-Dimethyl-8-(D-ribityl)lumazine => Riboflavin. 2 6,7-Dimethyl-8-(D-ribityl)lumazine <=> Riboflavin + 5-Amino-6-(1-D-ribitylamino)uracil (R00066, EC 2.5.1.9). Catalysed by riboflavin synthase: HBZC1_14740.
8. Riboflavin => FMN. ATP + Riboflavin <=> ADP + FMN (R00549, EC 2.7.1.26). Catalysed by riboflavin kinase / FMN adenylyltransferase: HBZC1_15720.
9. FMN => FAD. ATP + FMN <=> Diphosphate + FAD (R00161, EC 2.7.7.2). Catalysed by riboflavin kinase / FMN adenylyltransferase: HBZC1_15720.

Further reactions
  Dimethylallyl phosphate + Reduced FMN => Prenylated FMNH2. Dimethylallyl phosphate + Reduced FMN <=> Prenylated FMNH2 + Orthophosphate (R11225, EC 2.5.1.129). Catalysed by flavin prenyltransferase: HBZC1_13740.

Compounds on the reference map, across all species
FAD; GTP; FMN; D-Ribulose 5-phosphate; Dimethylallyl diphosphate; Riboflavin; Ribitol; Reduced riboflavin; 5-Amino-6-(5'-phosphoribosylamino)uracil; 2,5-Diamino-6-(5-phospho-D-ribosylamino)pyrimidin-4(3H)-one; FADH2; Prenol; Lumichrome; Reduced FMN; Dimethylbenzimidazole; 6,7-Dimethyl-8-(D-ribityl)lumazine; 5-Amino-6-(5'-phospho-D-ribitylamino)uracil; 5-Amino-6-(1-D-ribitylamino)uracil; 7-Hydroxy-6-methyl-8-ribityllumazine; L-3,4-Dihydroxybutan-2-one 4-phosphate; 2-Amino-5-formylamino-6-(5-phospho-D-ribosylamino)pyrimidin-4(3H)-one; 2,5-Diamino-6-(5-phospho-D-ribitylamino)pyrimidin-4(3H)-one; Dimethylallyl phosphate; Prenylated FMNH2

Related pathways
  Pentose phosphate pathway; Pentose and glucuronate interconversions; Purine metabolism; Porphyrin metabolism; Terpenoid backbone biosynthesis
